Glycolysis / Gluconeogenesis in Massilimaliae massiliensis Marseille P2963
Subsystem of EMBL GEMs Massilimaliae massiliensis Marseille P2963, a genome-scale metabolic model of Massilimaliae massiliensis Marseille P2963. It holds 19 reactions and 32 genes.
The model file names no subsystems; reactions are grouped by the subsystem or pathway that their identifiers have in BiGG, VMH, KEGG or MetaCyc, so a group may be only a fragment of its pathway.

1. Alcohol dehydrogenase (ethanol, NADP), EC 1.1.1.1, 1.1.1.184, 1.1.1.2
   Ethanol + Nicotinamide adenine dinucleotide phosphate <-> Acetaldehyde + H+ + Nicotinamide adenine dinucleotide phosphate - reduced  (cytosol)
   Genes: WP_077532214.1

2. Enolase, EC 4.2.1.11
   D-Glycerate 2-phosphate <-> H2O + Phosphoenolpyruvate  (cytosol)
   Genes: WP_077533940.1 or WP_077534747.1

3. Pyruvate kinase, EC 2.7.1.40
   ADP + H+ + Phosphoenolpyruvate -> ATP + Pyruvate  (cytosol)
   Genes: WP_077533795.1

4. PEPCK re, EC 4.1.1.32
   GTP + Oxaloacetate -> CO2 + GDP + Phosphoenolpyruvate  (cytosol)
   Genes: WP_077532222.1

5. Phosphoglycerate mutase, EC 5.4.2.12
   D-Glycerate 2-phosphate <-> 3-Phospho-D-glycerate  (cytosol)
   Genes: WP_077532976.1 or WP_077533220.1 or WP_077533944.1 or WP_077534018.1 or WP_077534384.1

6. Phosphoglycerate kinase, EC 2.7.2.3
   3-Phospho-D-glycerate + ATP <-> 3-Phospho-D-glyceroyl phosphate + ADP  (cytosol)
   Genes: WP_077533834.1 or WP_077534016.1

7. Glyceraldehyde-3-phosphate dehydrogenase, EC 1.2.1.59
   Glyceraldehyde 3-phosphate + Nicotinamide adenine dinucleotide + Phosphate <-> 3-Phospho-D-glyceroyl phosphate + H+ + Nicotinamide adenine dinucleotide - reduced  (cytosol)
   Genes: WP_077532220.1

8. Fructose-bisphosphate aldolase, EC 4.1.2.13
   D-Fructose 1,6-bisphosphate <-> Dihydroxyacetone phosphate + Glyceraldehyde 3-phosphate  (cytosol)
   Genes: WP_077533208.1 or WP_077533861.1 or WP_077534216.1

9. Triose-phosphate isomerase, EC 5.3.1.1
   Dihydroxyacetone phosphate <-> Glyceraldehyde 3-phosphate  (cytosol)
   Genes: WP_077533834.1 or WP_077534017.1

10. Fructose-bisphosphatase, EC 3.1.3.11
   D-Fructose 1,6-bisphosphate + H2O -> D-Fructose 6-phosphate + Phosphate  (cytosol)
   Genes: WP_077532231.1

11. Phosphofructokinase, EC 2.7.1.11
   ATP + D-Fructose 6-phosphate -> ADP + D-Fructose 1,6-bisphosphate + H+  (cytosol)
   Genes: WP_077532715.1 or WP_077534828.1

12. Glucose-6-phosphate isomerase, EC 5.3.1.9
   D-Glucose 6-phosphate <-> D-Fructose 6-phosphate  (cytosol)
   Genes: WP_077533122.1

13. Glucose-6-phosphate phosphatase, EC 3.1.3.9
   D-Glucose 6-phosphate + H2O -> D-Glucose + Phosphate  (cytosol)
   Genes: WP_077532766.1

14. Hexokinase (D-glucose:ATP), EC 2.7.1.2
   ATP + D-Glucose -> ADP + D-Glucose 6-phosphate + H+  (cytosol)
   Genes: WP_077532243.1 or WP_077533183.1 or WP_077533358.1 or WP_077533428.1

15. 1,4-alpha-glucan branching enzyme (glycogen -> bglycogen), EC 2.4.1.18
   Glycogen -> Branching glycogen  (cytosol)
   Genes: WP_077533755.1

16. Glycogen phosphorylase, EC 2.4.1.1
   Branching glycogen + Phosphate -> D-Glucose 1-phosphate  (cytosol)
   Genes: WP_077533091.1

17. Glucose-1-phosphate adenylyltransferase, EC 2.7.7.27
   ATP + D-Glucose 1-phosphate + H+ -> ADPglucose + Diphosphate  (cytosol)
   Genes: WP_077533089.1 or WP_077533090.1

18. Glycogen synthase (ADPGlc), EC 2.4.1.21
   ADPglucose -> ADP + Glycogen + H+  (cytosol)
   Genes: WP_077533549.1 or WP_077533756.1

19. Glycogen phosphorylase
   Glycogen + Phosphate -> D-Glucose 1-phosphate  (cytosol)
   Genes: WP_077533091.1 or WP_077533755.1

Genes: WP_077532214.1, WP_077533940.1, WP_077534747.1, WP_077533208.1, WP_077533861.1, WP_077534216.1, WP_077532231.1, WP_077532766.1, WP_077532220.1, WP_077533755.1, WP_077533091.1, WP_077533549.1, WP_077533756.1, WP_077533089.1, WP_077533090.1, WP_077532243.1, WP_077533183.1, WP_077533358.1, WP_077533428.1, WP_077532222.1, WP_077532715.1, WP_077534828.1, WP_077533122.1, WP_077533834.1, WP_077534016.1, WP_077532976.1, WP_077533220.1, WP_077533944.1, WP_077534018.1, WP_077534384.1, WP_077533795.1, WP_077534017.1